# Protein biosynthesis > ribosome biogenesis > small ribosomal subunit (SSU) > SSU proteome > component RPS15

Organism: Secale cereale
Source: MapMan bin assignment (PLAZA 5.0)

Genes assigned to this bin (4):
GWHGASIY014868, GWHGASIY008154, GWHGASIY029749, GWHGASIY004242

Identifier: 17.1.3.1.16
Parent bin: Protein biosynthesis > ribosome biogenesis > small ribosomal subunit (SSU) > SSU proteome
